Organism: Helicobacter cetorum MIT 99-5656. Proteins placed by automatic annotation (unreviewed entries).

Member: aconitate hydratase (EC 4.2.1.3); 2-methylisocitrate dehydratase (EC 4.2.1.99). Genes: HCD_06955 (I0ETW9)
  citrate = D-threo-isocitrate [RHEA:10336]
  (2S,3R)-3-hydroxybutane-1,2,3-tricarboxylate = 2-methyl-cis-aconitate + H2O [RHEA:17941]

Pathway: propanoate degradation (organic acid metabolism) in Helicobacter cetorum MIT 99-5656.
